A KEGG organism pathway
Organism: Jatrophihabitans sp. GAS493 (Prokaryotes > Bacteria > Actinomycetota > Jatrophihabitans)
The steps and any description are KEGG's general ones. This genome's genes are matched to them by orthology.
Only part of this genome's gene assignments is listed here.

Reactions
1,4-Dihydroxy-2-naphthoyl-CoA => 1,4-Dihydroxy-2-naphthoate. 1,4-Dihydroxy-2-naphthoyl-CoA + H2O <=> 1,4-Dihydroxy-2-naphthoate + CoA (R07262, EC 3.1.2.28). Catalysed by 1,4-dihydroxy-2-naphthoyl-CoA hydrolase: SAMN05892883_3141.
2-Methoxy-6-all-trans-polyprenyl-1,4-benzoquinol => 5-Methoxy-2-methyl-3-(all-trans-polyprenyl)benzene-1,4-diol. S-Adenosyl-L-methionine + 2-Methoxy-6-all-trans-polyprenyl-1,4-benzoquinol <=> S-Adenosyl-L-homocysteine + 5-Methoxy-2-methyl-3-(all-trans-polyprenyl)benzene-1,4-diol (R09737, EC 2.1.1.201). Catalysed by demethylmenaquinone methyltransferase / 2-methoxy-6-polyprenyl-1,4-benzoquinol methylase: SAMN05892883_0266.
Demethylmenaquinol => Menaquinol. Demethylmenaquinol + S-Adenosyl-L-methionine <=> Menaquinol + S-Adenosyl-L-homocysteine (R09736, EC 2.1.1.163). Catalysed by demethylmenaquinone methyltransferase / 2-methoxy-6-polyprenyl-1,4-benzoquinol methylase: SAMN05892883_0266.
Futalosine => Dehypoxanthine futalosine. Futalosine + H2O <=> Dehypoxanthine futalosine + Hypoxanthine (R08587, EC 3.2.2.26). Catalysed by futalosine hydrolase: SAMN05892883_0137.
2-Polyprenyl-6-methoxy-1,4-benzoquinone + S-Adenosyl-L-methionine <=> 2-Polyprenyl-3-methyl-6-methoxy-1,4-benzoquinone + S-Adenosyl-L-homocysteine (R08774). Catalysed by demethylmenaquinone methyltransferase / 2-methoxy-6-polyprenyl-1,4-benzoquinol methylase: SAMN05892883_0266.

This pathway is Ubiquinone and other terpenoid-quinone biosynthesis - Jatrophihabitans sp. GAS493.
KEGG pathway jat00130
Class: Metabolism > Metabolism of cofactors and vitamins
